Pathway: Butanoate metabolism - Vallitalea guaymasensis
KEGG pathway vgu00650
Organism: Vallitalea guaymasensis (Prokaryotes > Bacteria > Clostridia > Vallitalea)
The steps and any description are KEGG's general ones. This genome's genes are matched to them by orthology.
Class: Metabolism > Carbohydrate metabolism

Reactions
  Acetyl-CoA <=> Acetoacetyl-CoA. 2 Acetyl-CoA <=> CoA + Acetoacetyl-CoA (R00238, EC 2.3.1.9). Catalysed by acetyl-CoA C-acetyltransferase: HYG85_05095, HYG85_20840.
  Acetoacetyl-CoA <=> Acetoacetate. Acetoacetyl-CoA + Acetate <=> Acetoacetate + Acetyl-CoA (R01359, EC 2.8.3.8). Catalysed by acetate CoA/acetoacetate CoA-transferase alpha subunit: HYG85_05105, HYG85_18520; acetate CoA/acetoacetate CoA-transferase beta subunit: HYG85_05100, HYG85_18525.
  Propan-2-ol <=> Acetone. Propan-2-ol + NAD+ <=> Acetone + NADH + H+ (R10703, EC 1.1.1.-). Catalysed by alcohol dehydrogenase: HYG85_03470.
  Pyruvate => Acetyl-CoA. Acetyl-CoA + Formate <=> CoA + Pyruvate (R00212, EC 2.3.1.54). Catalysed by formate C-acetyltransferase: pflB (HYG85_00935), pflB (HYG85_09735).
  Pyruvate => (S)-2-Acetolactate. (S)-2-Acetolactate + CO2 <=> 2 Pyruvate (R00226, EC 2.2.1.6). Catalysed by acetolactate synthase I/II/III large subunit: HYG85_08600, ilvB (HYG85_18140), ilvB (HYG85_19355); acetolactate synthase I/III small subunit: ilvN (HYG85_19320).
  (R)-Acetoin <=> (R,R)-Butane-2,3-diol. (R,R)-Butane-2,3-diol + NAD+ <=> (R)-Acetoin + NADH + H+ (R02946, EC 1.1.1.4). Catalysed by meso-butanediol dehydrogenase / (S,S)-butanediol dehydrogenase / diacetyl reductase: HYG85_21015.
  Diacetyl => (R)-Acetoin. (R)-Acetoin + NAD+ <=> Diacetyl + NADH + H+ (R02855, EC 1.1.1.303). Catalysed by meso-butanediol dehydrogenase / (S,S)-butanediol dehydrogenase / diacetyl reductase: HYG85_21015.
  Diacetyl => (S)-Acetoin. Diacetyl + NADH + H+ <=> (S)-Acetoin + NAD+ (R09078, EC 1.1.1.304). Catalysed by meso-butanediol dehydrogenase / (S,S)-butanediol dehydrogenase / diacetyl reductase: HYG85_21015.
  (S)-Acetoin <=> (S,S)-Butane-2,3-diol. (S,S)-Butane-2,3-diol + NAD+ <=> (S)-Acetoin + NADH + H+ (R03707, EC 1.1.1.76). Catalysed by meso-butanediol dehydrogenase / (S,S)-butanediol dehydrogenase / diacetyl reductase: HYG85_21015.
  Pyruvate => Acetyl-CoA. 2 Reduced ferredoxin + Acetyl-CoA + CO2 + 2 H+ <=> 2 Oxidized ferredoxin + Pyruvate + CoA (R01196, EC 1.2.7.1, 1.2.7.11). Catalysed by pyruvate ferredoxin oxidoreductase alpha subunit: porA (HYG85_09635), HYG85_10065; pyruvate ferredoxin oxidoreductase beta subunit: HYG85_09630; pyruvate ferredoxin oxidoreductase delta subunit: HYG85_09640; pyruvate ferredoxin oxidoreductase gamma subunit: HYG85_09645, HYG85_10070; 2-oxoglutarate/2-oxoacid ferredoxin oxidoreductase subunit alpha: HYG85_16620; 2-oxoglutarate/2-oxoacid ferredoxin oxidoreductase subunit beta: HYG85_16625.
  Butanal => Butanoyl-CoA. Butanal + CoA + NAD+ <=> Butanoyl-CoA + NADH + H+ (R01172, EC 1.2.1.10). Catalysed by acetaldehyde dehydrogenase / alcohol dehydrogenase: adhE (HYG85_10560).
  Butanoyl-CoA <=> Butanoylphosphate. Butanoyl-CoA + Orthophosphate <=> CoA + Butanoylphosphate (R01174, EC 2.3.1.19). Catalysed by phosphate butyryltransferase: HYG85_23805.
  Butanoyl-CoA => Crotonoyl-CoA. Butanoyl-CoA + FAD <=> FADH2 + Crotonoyl-CoA (R01175, EC 1.3.8.1). Catalysed by butyryl-CoA dehydrogenase: HYG85_17660.
  Butanoyl-CoA <=> Butanoic acid. Butanoyl-CoA + Acetate <=> Butanoic acid + Acetyl-CoA (R01179, EC 2.8.3.8). Catalysed by acetate CoA/acetoacetate CoA-transferase alpha subunit: HYG85_05105, HYG85_18520; acetate CoA/acetoacetate CoA-transferase beta subunit: HYG85_05100, HYG85_18525.
  Butanoic acid <=> Butanoylphosphate. ATP + Butanoic acid <=> ADP + Butanoylphosphate (R01688, EC 2.7.2.7). Catalysed by butyrate kinase: buk (HYG85_23810).
  (S)-3-Hydroxybutanoyl-CoA <=> Acetoacetyl-CoA. (S)-3-Hydroxybutanoyl-CoA + NADP+ <=> Acetoacetyl-CoA + NADPH + H+ (R01976, EC 1.1.1.157). Catalysed by 3-hydroxybutyryl-CoA dehydrogenase: HYG85_05630.
  (R)-3-Hydroxybutanoyl-CoA <=> Crotonoyl-CoA. (R)-3-Hydroxybutanoyl-CoA <=> Crotonoyl-CoA + H2O (R03027, EC 4.2.1.55). Catalysed by 3-hydroxybutyryl-CoA dehydratase: HYG85_17655.
  Glutaconyl-1-CoA => Crotonoyl-CoA. Glutaconyl-1-CoA <=> Crotonoyl-CoA + CO2 (R03028, EC 1.3.8.6, 7.2.4.5). Catalysed by carboxybiotin decarboxylase: HYG85_23730; glutaconyl-CoA/methylmalonyl-CoA decarboxylase subunit gamma: HYG85_23735; glutaconyl-CoA/methylmalonyl-CoA decarboxylase subunit delta: HYG85_23740.
  meso-2,3-Butanediol <=> (R)-Acetoin. meso-2,3-Butanediol + NAD+ <=> (R)-Acetoin + NADH + H+ (R10505, EC 1.1.1.-). Catalysed by meso-butanediol dehydrogenase / (S,S)-butanediol dehydrogenase / diacetyl reductase: HYG85_21015.

Compounds on the reference map, across all species
Pyruvate; Acetyl-CoA; L-Glutamate; 2-Oxoglutarate; Succinate; Succinyl-CoA; Fumarate; Methanol; Butanoyl-CoA; Acetoacetate; Acetone; Succinate semialdehyde; Butanoic acid; Acetoacetyl-CoA; 4-Aminobutanoate; (S)-3-Hydroxy-3-methylglutaryl-CoA; (R)-Malate; Diacetyl; (R)-Acetoin; Crotonoyl-CoA; 4-Hydroxybutanoic acid; (R)-3-Hydroxybutanoate; (S)-3-Hydroxybutanoyl-CoA; Maleic acid; Butanal; (S)-Acetoin; Propan-2-ol; Vinylacetyl-CoA; Glutaconyl-1-CoA; Butanoylphosphate; 2-Hydroxyglutarate; (R,R)-Butane-2,3-diol; (S,S)-Butane-2,3-diol; 2-Hydroxyglutaryl-CoA; (R)-3-Hydroxybutanoyl-CoA; (R)-3-((R)-3-Hydroxybutanoyloxy)butanoate; (S)-2-Acetolactate; 1-Butanol; Poly-beta-hydroxybutyrate; 3-Butynoate; 3-Butyn-1-al; 3-Butyn-1-ol; 4-Hydroxybutyryl-CoA; Methyl acetate; meso-2,3-Butanediol; Propane; Butane

Related pathways
  Glycolysis / Gluconeogenesis; Citrate cycle (TCA cycle); Alanine, aspartate and glutamate metabolism; Arginine and proline metabolism; Pyruvate metabolism; Vitamin B6 metabolism
